Clusters of the STRING functional association network
Organism: Escherichia coli O157:H7 str. Sakai
Each line gives the genes, then the name.

ECs0382, ECs0891, ECs2077, ECs2140, ECs2507, ECs3443, ECs3444, ECs3786, ECs3794, ECs4753, ECs4754, ECs4872, ECs5188 -> Amino acid exporter protein, LeuE-type, and EamA domain
ECs0382, ECs2077, ECs2507, ECs3786, ECs3794, ECs5188 -> Amino acid exporter protein, LeuE-type, and Amino acid export across plasma membrane
ECs1664, ECs1665, ECs1666, ECs2038, ECs2037, ECs2039, ECs2499, ECs2500, ECs2501, ECs3534, ECs3535 -> Mixed, incl. RmlC-like cupin domain superfamily, and Peptidase family U32
ECs1664, ECs1665, ECs1666, ECs2038, ECs2037, ECs2039 -> Mixed, incl. Peptidase family U32, and Cupin 2, conserved barrel
ECs2499, ECs2500, ECs2501, ECs3534, ECs3535 -> Mixed, incl. Cyanate transport system protein, and Carboxymuconolactone decarboxylase-like
ECs0065, ECs0066, ECs0067, ECs0068, ECs0286, ECs0287, ECs0337, ECs0340, ECs0339, ECs0341, ECs0342, ECs0343, ECs0517, ECs0598, ECs2137, ECs2138, ECs2139, ECs2142, ECs2143, ECs2403, ECs3262, ECs3659, ECs3660, ECs3662, ECs3663, ECs3664, ECs3665, ECs3698, ECs4310, ECs4456, ECs4457, ECs4458, ECs4459, ECs4828, ECs4829, ECs4830, ECs4831, ECs4832, ECs4833, ECs4883, ECs5044, ECs5045, ECs5100, ECs5354 -> Mixed, incl. DNA binding HTH domain, AraC-type, and Monosaccharide catabolic process
ECs0068, ECs0286, ECs0287, ECs0337, ECs0340, ECs0339, ECs0341, ECs0342, ECs0343, ECs0517, ECs0598, ECs2137, ECs2138, ECs2139, ECs2142, ECs2143, ECs2403, ECs3262, ECs4310, ECs4832, ECs4833, ECs4883, ECs5044, ECs5045, ECs5100, ECs5354 -> Mixed, incl. Transcription regulator HTH, AraC- type, and Response to hypochlorite
ECs0068, ECs0286, ECs0287, ECs0337, ECs0517, ECs0598, ECs2137, ECs2138, ECs2139, ECs2403, ECs3262, ECs4310, ECs4832, ECs4833, ECs4883, ECs5044, ECs5045, ECs5100, ECs5354 -> Transcription regulator HTH, AraC- type, and Transcription regulator MAATS, C-terminal
ECs0068, ECs0337, ECs0598, ECs2403, ECs3262, ECs4310, ECs4832, ECs4833, ECs4883, ECs5100, ECs5354 -> Transcription regulator HTH, AraC- type
ECs0337, ECs0598, ECs2403, ECs4832, ECs4833 -> HTH-type transcriptional activator RhaR/RhaS, N-terminal domain, and GyrI-like small molecule binding domain
ECs0517, ECs2137, ECs2138, ECs2139, ECs5044, ECs5045 -> Mixed, incl. Transcription regulator MAATS, C-terminal, and MerR-type HTH domain
ECs0340, ECs0339, ECs0341, ECs0342, ECs0343 -> Response to hypochlorite, and Pyridine nucleotide-disulphide oxidoreductase, class I, active site
ECs0065, ECs0066, ECs0067, ECs3659, ECs3660, ECs3662, ECs3663, ECs3664, ECs3665, ECs3698, ECs4828, ECs4829, ECs4830, ECs4831 -> Fucose metabolism, and Rhamnose metabolism
ECs3659, ECs3660, ECs3662, ECs3663, ECs3664, ECs3665 -> Fucose metabolism
ECs1915, ECs1916, ECs1917, ECs1918, ECs1919, ECs1920, ECs1921, ECs1922, ECs1923, ECs2877, ECs3101, ECs3102, ECs4433, ECs4434, ECs4435, ECs4892, ECs4893 -> Mixed, incl. Amidohydrolase, and Alkylbase DNA N-glycosylase activity
ECs1915, ECs1917, ECs1918, ECs1919, ECs1920, ECs1921, ECs1922, ECs1923, ECs4892, ECs4893 -> Mixed, incl. Amidohydrolase, and Dicarboxylic acid transmembrane transporter activity
ECs1917, ECs1920, ECs1921, ECs1922, ECs1923 -> Dicarboxylic acid transmembrane transporter activity, and Amidohydrolase
ECs1846, ECs3283, ECs4149, ECs4522, ECs4711 -> Ligase N family, and DNA topoisomerase, type IA, zn finger
ECs1916, ECs2877, ECs3101, ECs3102, ECs4433, ECs4434, ECs4435 -> Mixed, incl. Alkylbase DNA N-glycosylase activity, and Methylguanine DNA methyltransferase, ribonuclease-like domain
ECs0057, ECs0246, ECs0247, ECs2008, ECs2345, ECs2347, ECs2348, ECs2410, ECs2522, ECs3290, ECs3430, ECs4105 -> Vitamin B6 biosynthetic process, and Lysozyme inhibitor activity
ECs0057, ECs2008, ECs2345, ECs2347, ECs3290, ECs3430 -> Pyridoxal phosphate biosynthetic process
ECs0161, ECs0164, ECs0500, ECs0501, ECs0617, ECs0618, ECs0898, ECs0899, ECs0974, ECs0977, ECs1003, ECs1567, ECs1569, ECs1572, ECs1953, ECs2016, ECs2017, ECs2018, ECs2019, ECs2020, ECs2092, ECs2096, ECs2698, ECs2699, ECs2700, ECs2701, ECs3053, ECs3270, ECs3272, ECs3590, ECs3840, ECs3966, ECs3967, ECs3968, ECs3969, ECs3970, ECs4685, ECs4775, ECs4776, ECs4939, ECs4940, ECs5038, ECs5039, ECs5042 -> Mostly uncharacterized, incl. AsnC-type HTH domain, and Dipeptidase
ECs0161, ECs0164, ECs0500, ECs0501, ECs0617, ECs0618, ECs0898, ECs0899, ECs0974, ECs0977, ECs1567, ECs1569, ECs1572, ECs1953, ECs2092, ECs2096, ECs2698, ECs2699, ECs2700, ECs2701, ECs3053, ECs3270, ECs3272, ECs3590, ECs3840, ECs4685, ECs4775, ECs4776, ECs4939, ECs4940, ECs5038, ECs5039, ECs5042 -> Mostly uncharacterized, incl. AsnC-type HTH domain, and Dipeptidase
ECs0161, ECs0164, ECs0501, ECs0617, ECs0618, ECs0974, ECs0977, ECs2092, ECs2096, ECs3053, ECs3270, ECs3272, ECs3840, ECs4685, ECs5038, ECs5039, ECs5042 -> Mixed, incl. AsnC-type HTH domain, and Nucleoside transport
ECs0161, ECs0164, ECs0617, ECs0618, ECs2092, ECs2096, ECs3053, ECs3272, ECs3840, ECs5038, ECs5039 -> Mixed, incl. Nucleoside transport, and YjbR-like superfamily
ECs0161, ECs0164, ECs0617, ECs0618, ECs5038, ECs5039 -> Mixed, incl. YjbR-like superfamily, and Glycine transporter
ECs2092, ECs2096, ECs3053, ECs3272, ECs3840 -> Na+ dependent nucleoside transporter N-terminus, and Nucleoside:H+ symporter
ECs0501, ECs0974, ECs0977, ECs3270, ECs4685, ECs5042 -> AsnC-type HTH domain, and Protein of unknown function DUF2502
ECs0500, ECs0898, ECs0899, ECs1567, ECs1569, ECs1572, ECs1953, ECs2698, ECs2699, ECs2700, ECs2701, ECs3590, ECs4775, ECs4776, ECs4939, ECs4940 -> Mixed, incl. DNA methylation on cytosine, and Dipeptidase
ECs1953, ECs2698, ECs2699, ECs2700, ECs2701 -> DNA methylation on cytosine, and Mismatch repair
ECs0186, ECs0211, ECs0520, ECs0523, ECs0678, ECs1190, ECs1477, ECs2552, ECs3358, ECs3949, ECs4636, ECs4637, ECs5034, ECs5041, ECs5177, ECs5236, ECs5321, ECs5322, ECs5330 -> DNA replication, and Primosome
ECs1567, ECs1569, ECs1572, ECs4775, ECs4776 -> Mixed, incl. Regulation of translational initiation, and Peptidase M24B, X-Pro dipeptidase/aminopeptidase P, conserved site
ECs1003, ECs2020, ECs3966, ECs3967, ECs3968, ECs3969, ECs3970 -> Mixed, incl. Domain of unknown function DUF218, and Inositol catabolic process
ECs0186, ECs0211, ECs0523, ECs0678, ECs1477, ECs2552, ECs5330 -> DNA polymerase III complex
ECs0427, ECs0428, ECs0519, ECs1072, ECs1073, ECs1074, ECs1075, ECs1076, ECs1426, ECs1427, ECs1428, ECs1735, ECs1813, ECs2023, ECs2024, ECs2025, ECs2028, ECs2029, ECs2271, ECs2272, ECs2273, ECs2274, ECs2275, ECs2276, ECs2277, ECs2278, ECs2279, ECs2280, ECs2281, ECs2282, ECs2283, ECs2434, ECs2447, ECs2616, ECs3702, ECs4632, ECs4633, ECs4938, ECs5284 -> Mostly uncharacterized, incl. Glucan biosynthetic process, and SEC-C motif
ECs0427, ECs0428, ECs0519, ECs1072, ECs1073, ECs1074, ECs1075, ECs1076, ECs1426, ECs1427, ECs1428, ECs1735, ECs1813, ECs2023, ECs2024, ECs2025, ECs2028, ECs2029, ECs2434, ECs2447, ECs2616, ECs3702, ECs4632, ECs4633, ECs4938, ECs5284 -> Mostly uncharacterized, incl. Glucan biosynthesis protein MdoG/MdoD, and SEC-C motif
ECs0427, ECs0428, ECs0519, ECs1072, ECs1073, ECs1074, ECs1075, ECs1076, ECs1735, ECs1813, ECs2434, ECs2447, ECs2616, ECs3702, ECs4632, ECs4633, ECs4938 -> Mostly uncharacterized, incl. SEC-C motif, and PhoU-like domain superfamily
ECs0427, ECs0428, ECs0519, ECs1735, ECs1813, ECs2434, ECs2447, ECs2616, ECs3702, ECs4632, ECs4633, ECs4938 -> Mixed, incl. SEC-C motif, and PhoU-like domain superfamily
ECs0519, ECs1735, ECs1813, ECs2434, ECs2447, ECs2616, ECs4938 -> Mixed, incl. SEC-C motif, and PhoU-like domain superfamily
ECs1072, ECs1073, ECs1074, ECs1075, ECs1076 -> Mixed, incl. Protein of unknown function DUF977, and IstB-like ATP-binding protein
